Organism: Punica granatum
Source: MapMan bin assignment (PLAZA 5.0)

Genes assigned to this bin (2):
- PGR031G2293
- PGR031G1614

MapMan bin: External stimuli response > light > red/far red light > transcriptional regulator (FRS)
Identifier: 26.1.1.6
Parent bin: External stimuli response > light > red/far red light
